A KEGG organism pathway
Organism: Halorussus gelatinilyticus (Prokaryotes > Archaea > Methanobacteriota > Halorussus)
Derived from the reference map by orthology, which does not show that the pathway is active here.

Reactions:
  3-[(3aS,4S,5R,7aS)-5-Hydroxy-7a-methyl-1-oxooctahydro-1H-inden-4-yl]-3-oxopropanoyl-CoA => Acetyl-CoA + (3aS,4S,5R,7aS)-5-Hydroxy-7a-methyl-1-oxooctahydro-1H-indene-4-carboxyl-CoA. 3-[(3aS,4S,5R,7aS)-5-Hydroxy-7a-methyl-1-oxooctahydro-1H-inden-4-yl]-3-oxopropanoyl-CoA + CoA <=> (3aS,4S,5R,7aS)-5-Hydroxy-7a-methyl-1-oxooctahydro-1H-indene-4-carboxyl-CoA + Acetyl-CoA (R13479, EC 2.3.1.16). Catalysed by acetyl-CoA acyltransferase: M0R88_04920.
  9-Carboxy-6-methyl-3,7-dioxononanoyl-CoA => Acetyl-CoA + 7-Carboxy-4-methyl-5-oxoheptanoyl-CoA. 9-Carboxy-6-methyl-3,7-dioxononanoyl-CoA + CoA <=> 7-Carboxy-4-methyl-5-oxoheptanoyl-CoA + Acetyl-CoA (R13483, EC 2.3.1.16). Catalysed by acetyl-CoA acyltransferase: M0R88_04920.
  3,24-Dioxocholest-4-en-26-oyl-CoA => Propanoyl-CoA + 3-Oxochol-4-en-24-oyl-CoA. 3,24-Dioxocholest-4-en-26-oyl-CoA + CoA <=> 3-Oxochol-4-en-24-oyl-CoA + Propanoyl-CoA (R13467, EC 2.3.1.16). Catalysed by acetyl-CoA acyltransferase: M0R88_04920.
  3,22-Dioxochol-4-en-24-oyl-CoA => Acetyl-CoA + 3-Oxopregnene-20-carboxyl-CoA. 3,22-Dioxochol-4-en-24-oyl-CoA + CoA <=> 3-Oxopregnene-20-carboxyl-CoA + Acetyl-CoA (R13471, EC 2.3.1.16). Catalysed by acetyl-CoA acyltransferase: M0R88_04920.

Name of this pathway: Steroid degradation - Halorussus gelatinilyticus
KEGG pathway haxz00984
Class: Metabolism > Xenobiotics biodegradation and metabolism
